# Solute transport > carrier-mediated transport > CDF superfamily > CDF family > zinc cation transporter (Zn-CDF)

Organism: Oryza sativa ssp. japonica
Source: MapMan bin assignment (PLAZA 5.0)

Genes assigned to this bin (3):
- LOC4331262 (metal tolerance protein C2)
- LOC4345598 (Metal tolerance protein 8)
- LOC4337694 (metal tolerance protein 1-like)

Identifier: 24.2.9.2.3
Parent bin: Solute transport > carrier-mediated transport > CDF superfamily > CDF family
